Protein modification > phosphorylation > TKL protein kinase superfamily > RLCK-VII receptor-like protein kinase families
Lupinus albus, MapMan bin assignment (PLAZA 5.0)

Identifier: 18.4.1.37
Parent bin: Protein modification > phosphorylation > TKL protein kinase superfamily
Child terms with annotated genes: Protein modification > phosphorylation > TKL protein kinase superfamily > RLCK-VII receptor-like protein kinase families > receptor-like protein kinase (RLCK-VIIa) (78); Protein modification > phosphorylation > TKL protein kinase superfamily > RLCK-VII receptor-like protein kinase families > receptor-like protein kinase (RLCK-VIIb) (1)

Protein modification > phosphorylation > TKL protein kinase superfamily > RLCK-VII receptor-like protein kinase families > receptor-like protein kinase (RLCK-VIIa) (78):
Lalb_Chr05g0230211, Lalb_Chr02g0153561, Lalb_Chr23g0265731, Lalb_Chr20g0118051, Lalb_Chr19g0125301, Lalb_Chr13g0303331, Lalb_Chr11g0061551, Lalb_Chr03g0033661, Lalb_Chr04g0261831, Lalb_Chr13g0290731, Lalb_Chr16g0380571, Lalb_Chr19g0137561, Lalb_Chr11g0063381, Lalb_Chr07g0185921, Lalb_Chr06g0171291, Lalb_Chr18g0056241, Lalb_Chr24g0394131, Lalb_Chr08g0232641, Lalb_Chr24g0394351, Lalb_Chr19g0137841, Lalb_Chr06g0168381, Lalb_Chr11g0071571, Lalb_Chr01g0008331, Lalb_Chr02g0149341, Lalb_Chr09g0324031,
Lalb_Chr02g0159611, Lalb_Chr12g0198131, Lalb_Chr03g0042281, Lalb_Chr17g0340471, Lalb_Chr05g0215311, Lalb_Chr03g0040681, Lalb_Chr06g0175511, Lalb_Chr21g0311341, Lalb_Chr02g0159491, Lalb_Chr17g0340381, Lalb_Chr25g0289041, Lalb_Chr02g0156051, Lalb_Chr05g0223821, Lalb_Chr10g0098061, Lalb_Chr14g0363621, Lalb_Chr04g0263561, Lalb_Chr15g0086971, Lalb_Chr04g0257161, Lalb_Chr04g0248561, Lalb_Chr12g0204611, Lalb_Chr18g0053261, Lalb_Chr15g0080361, Lalb_Chr09g0335281, Lalb_Chr25g0289311, Lalb_Chr13g0299431,
Lalb_Chr01g0003971, Lalb_Chr15g0087441, Lalb_Chr04g0256221, Lalb_Chr11g0061561, Lalb_Chr09g0332011, Lalb_Chr04g0256321, Lalb_Chr01g0024021, Lalb_Chr16g0391611, Lalb_Chr03g0026621, Lalb_Chr09g0321221, Lalb_Chr22g0350121, Lalb_Chr05g0230291, Lalb_Chr17g0346191, Lalb_Chr03g0041831, Lalb_Chr18g0048301, Lalb_Chr04g0251271, Lalb_Chr10g0097981, Lalb_Chr17g0335651, Lalb_Chr14g0375111, Lalb_Chr08g0244711, Lalb_Chr04g0246931, Lalb_Chr13g0304141, Lalb_Chr08g0232601, Lalb_Chr09g0329721, Lalb_Chr16g0386321,
Lalb_Chr23g0273041, Lalb_Chr15g0076091, Lalb_Chr12g0200181

Protein modification > phosphorylation > TKL protein kinase superfamily > RLCK-VII receptor-like protein kinase families > receptor-like protein kinase (RLCK-VIIb) (1):
- Lalb_Chr05g0217101
